A KEGG organism pathway
Organism: Gloeobacter kilaueensis (Prokaryotes > Bacteria > Cyanobacteriota > Gloeobacter)
Projected from a reference pathway through KEGG orthologs, so not all of it need apply to this organism.

Reactions:
* 3-Hydroxy-L-kynurenine => 3-Hydroxyanthranilate. 3-Hydroxy-L-kynurenine + H2O <=> 3-Hydroxyanthranilate + L-Alanine (R02668, EC 3.7.1.3). Catalysed by kynureninase: GKIL_3073.
* 5-Hydroxy-L-tryptophan => Serotonin. 5-Hydroxy-L-tryptophan <=> Serotonin + CO2 (R02701, EC 4.1.1.28). Catalysed by aromatic-L-amino-acid/L-tryptophan decarboxylase: GKIL_2961.
* L-Tryptophan => Tryptamine. L-Tryptophan <=> Tryptamine + CO2 (R00685, EC 4.1.1.105, 4.1.1.28). Catalysed by aromatic-L-amino-acid/L-tryptophan decarboxylase: GKIL_2961.
* 3-Hydroxyanthranilate => Cinnavalininate. 2 3-Hydroxyanthranilate + 4 Oxygen <=> Cinnavalininate + 2 Superoxide + 2 Hydrogen peroxide + 2 H+ (R02670, EC 1.11.1.21). Catalysed by catalase-peroxidase: katG (GKIL_1871).
* (Indol-3-yl)acetamide => Indole-3-acetate. (Indol-3-yl)acetamide + H2O <=> Indole-3-acetate + Ammonia (R03096, EC 3.5.1.4). Catalysed by amidase: gatA (GKIL_3893).
* L-Formylkynurenine => Formylanthranilate. L-Formylkynurenine + H2O <=> Formylanthranilate + L-Alanine (R03936, EC 3.7.1.3). Catalysed by kynureninase: GKIL_3073.
* L-Kynurenine => Anthranilate. L-Kynurenine + H2O <=> Anthranilate + L-Alanine (R00987, EC 3.7.1.3). Catalysed by kynureninase: GKIL_3073.
* 2-Oxoadipate => Glutaryl-CoA. 2-Oxoadipate + CoA + NAD+ <=> Glutaryl-CoA + CO2 + NADH + H+ (R01933, EC 1.2.1.-). Catalysed by dihydrolipoyl dehydrogenase: lpd (GKIL_2775).
* 5-Hydroxykynurenine => 5-Hydroxykynurenamine. 5-Hydroxykynurenamine + CO2 <=> 5-Hydroxykynurenine (R04909, EC 4.1.1.28). Catalysed by aromatic-L-amino-acid/L-tryptophan decarboxylase: GKIL_2961.

Compounds on the reference map, across all species:
Acetyl-CoA; L-Tryptophan; Anthranilate; 2-Oxoadipate; L-Kynurenine; Indolepyruvate; Acetoacetyl-CoA; Tryptamine; Indole; Glutaryl-CoA; 3-Hydroxyanthranilate; Indole-3-acetaldehyde; 5-Hydroxy-L-tryptophan; Serotonin; Crotonoyl-CoA; Indole-3-acetate; Indole-3-ethanol; N-Acetylserotonin; 7,8-Dihydroxykynurenate; (S)-3-Hydroxybutanoyl-CoA; 7,8-Dihydro-7,8-dihydroxykynurenate; 4-(2-Aminophenyl)-2,4-dioxobutanoate; Melatonin; 4-Hydroxy-2-quinolinecarboxylic acid; 2-Aminophenol; 2-Aminophenoxazin-3-one; N-Acetylisatin; 2-Aminomuconate; N-Acetylindoxyl; Xanthurenic acid; (Indol-3-yl)acetamide; L-Formylkynurenine; 2,3-Dihydroxyindole; Indole-3-acetaldehyde oxime; 3-Indoleacetonitrile; 3-Hydroxy-L-kynurenine; (Indol-3-yl)glycolaldehyde; gamma-Oxalocrotonate; 2-Formylaminobenzaldehyde; Quinolinate; 2-Aminomuconate semialdehyde; 2-Amino-3-carboxymuconate semialdehyde; 5-Hydroxyindoleacetaldehyde; 5-Hydroxyindoleacetate; 3-Hydroxykynurenamine; 4,8-Dihydroxyquinoline; 5-Hydroxykynurenamine; 4,6-Dihydroxyquinoline; Cinnavalininate; 5-(3'-Carboxy-3'-oxopropenyl)-4,6-dihydroxypicolinate; Formyl-N-acetyl-5-methoxykynurenamine; 6-Hydroxymelatonin; 3-Methylindolepyruvate; 4-(2-Amino-3-hydroxyphenyl)-2,4-dioxobutanoate; 5-Hydroxyindolepyruvate; Formyl-5-hydroxykynurenamine; 5-Hydroxy-N-formylkynurenine; 5-Hydroxykynurenine; 4-(2-Amino-5-hydroxyphenyl)-2,4-dioxobutanoate; Formylanthranilate; 5-(2'-Formylethyl)-4,6-dihydroxypicolinate; 5-(2'-Carboxyethyl)-4,6-dihydroxypicolinate; 5-(3'-Carboxy-3'-oxopropyl)-4,6-dihydroxypicolinate; Indoxyl; 5-Methoxytryptamine; 5-Methoxyindoleacetate; 6-Hydroxykynurenate; 8-Methoxykynurenate; 3-Methoxyanthranilate; 5-Hydroxyindoleacetylglycine; 3-Methyldioxyindole; 2-Formaminobenzoylacetate; Glucobrassicin; N-Methylserotonin; N-Methyltryptamine; Skatole; Picolinic acid; Indolylmethylthiohydroximate; Indolylmethyl-desulfoglucosinolate; S-(Indolylmethylthiohydroximoyl)-L-cysteine; N-Hydroxyl-tryptamine; (R)-(Indol-3-yl)lactate; 2-Oxoindole-3-acetate; Didemethylasterriquinone D

This pathway is Tryptophan metabolism - Gloeobacter kilaueensis.
KEGG pathway glj00380
Class: Metabolism > Amino acid metabolism

Related pathways:
* Glycolysis / Gluconeogenesis; Phenylalanine, tyrosine and tryptophan biosynthesis; Aminobenzoate degradation; Nicotinate and nicotinamide metabolism
